MapMan bin: RNA biosynthesis > RNA polymerase II-dependent transcription > transcription elongation > ELONGATOR transcription elongation complex
Species: Cucumis sativus
Database: MapMan bin assignment (MapMan store resource 536)
Identifier: 15.3.5.2
Parent bin: RNA biosynthesis > RNA polymerase II-dependent transcription > transcription elongation
Child terms with annotated genes: RNA biosynthesis > RNA polymerase II-dependent transcription > transcription elongation > ELONGATOR transcription elongation complex > component ELP1 (1); RNA biosynthesis > RNA polymerase II-dependent transcription > transcription elongation > ELONGATOR transcription elongation complex > component ELP2 (1); RNA biosynthesis > RNA polymerase II-dependent transcription > transcription elongation > ELONGATOR transcription elongation complex > component ELP3 (1); RNA biosynthesis > RNA polymerase II-dependent transcription > transcription elongation > ELONGATOR transcription elongation complex > component ELP4 (1); RNA biosynthesis > RNA polymerase II-dependent transcription > transcription elongation > ELONGATOR transcription elongation complex > component ELP5 (1); RNA biosynthesis > RNA polymerase II-dependent transcription > transcription elongation > ELONGATOR transcription elongation complex > component ELP6 (1); RNA biosynthesis > RNA polymerase II-dependent transcription > transcription elongation > ELONGATOR transcription elongation complex > associated regulatory component DRL1 (2)

RNA biosynthesis > RNA polymerase II-dependent transcription > transcription elongation > ELONGATOR transcription elongation complex > component ELP1 (1):
- csav3_5g026400

RNA biosynthesis > RNA polymerase II-dependent transcription > transcription elongation > ELONGATOR transcription elongation complex > component ELP2 (1):
csav3_5g034620

RNA biosynthesis > RNA polymerase II-dependent transcription > transcription elongation > ELONGATOR transcription elongation complex > component ELP3 (1):
csav3_1g000820

RNA biosynthesis > RNA polymerase II-dependent transcription > transcription elongation > ELONGATOR transcription elongation complex > component ELP4 (1):
csav3_6g044840

RNA biosynthesis > RNA polymerase II-dependent transcription > transcription elongation > ELONGATOR transcription elongation complex > component ELP5 (1):
csav3_3g020280

RNA biosynthesis > RNA polymerase II-dependent transcription > transcription elongation > ELONGATOR transcription elongation complex > component ELP6 (1):
csav3_5g006400

RNA biosynthesis > RNA polymerase II-dependent transcription > transcription elongation > ELONGATOR transcription elongation complex > associated regulatory component DRL1 (2):
- csav3_6g032530
- csav3_6g033610
